EMBL GEMs Williamwhitmania taraxaci A7P 90m: Glycerophospholipid metabolism
Organism: Williamwhitmania taraxaci A7P 90m
117 reactions and 10 genes.
The model file names no subsystems; reactions are grouped by the subsystem or pathway that their identifiers have in BiGG, VMH, KEGG or MetaCyc, so a group may be only a fragment of its pathway.

reaction | equation | compartment | EC | gene rule | PMID
2-acyl-glycerophospho-ethanolamine acyltransferase (n-C18:0) | 2-Acyl-sn-glycero-3-phosphoethanolamine (n-C18:0) + ATP + Octadecanoate (n-C18:0) -> AMP + Phosphatidylethanolamine (dioctadecanoyl, n-C18:0) + Diphosphate | cytosol | 2.3.1.40 | WP_092436863.1 | -
2-acyl-glycerophospho-ethanolamine acyltransferase (n-C18:1) | 2-Acyl-sn-glycero-3-phosphoethanolamine (n-C18:1) + ATP + Octadecenoate (n-C18:1) -> AMP + Phosphatidylethanolamine (dioctadec-11-enoyl, n-C18:1) + Diphosphate | cytosol | - | WP_092436863.1 | -
2-acyl-glycerophospho-glycerol acyltransferase (n-C18:0) | 2-Acyl-sn-glycero-3-phosphoglycerol (n-C18:0) + ATP + Octadecanoate (n-C18:0) -> AMP + Phosphatidylglycerol (dioctadecanoyl, n-C18:0) + Diphosphate | cytosol | - | WP_092436863.1 | -
2-acyl-glycerophospho-glycerol acyltransferase (n-C18:1) | 2-Acyl-sn-glycero-3-phosphoglycerol (n-C18:1) + ATP + Octadecenoate (n-C18:1) -> AMP + Phosphatidylglycerol (dioctadec-11-enoyl, n-C18:1) + Diphosphate | cytosol | - | WP_092436863.1 | -
Acyl-(acyl carrier protein):phosphate acyltransferase (C12:0) | Dodecanoyl-ACP (n-C12:0ACP) + H+ + Phosphate -> Acyl carrier protein + Dodecanoly-phosphate (n-C12:0) | cytosol | - | WP_092435336.1 | -
Acyl-phosphate:glycerol-3-phosphate acyltransferase (C12:0) | Dodecanoly-phosphate (n-C12:0) + Glycerol 3-phosphate -> 1-dodecanoyl-sn-glycerol 3-phosphate + H+ + Phosphate | cytosol | - | WP_092437263.1 | -
1-tetradecanoyl-sn-glycerol 3-phosphate O-acyltransferase (n-C12:0) | 1-dodecanoyl-sn-glycerol 3-phosphate + Dodecanoyl-ACP (n-C12:0ACP) -> Acyl carrier protein + 1,2-didodecanoyl-sn-glycerol 3-phosphate | cytosol | 2.3.1.51 | - | -
CDP-diacylglycerol synthetase (n-C12:0) | CTP + H+ + 1,2-didodecanoyl-sn-glycerol 3-phosphate -> CDP-1,2-didodecanoylglycerol + Diphosphate | cytosol | 2.7.7.41 | WP_092439938.1 | -
Phosphatidylserine syntase (n-C12:0) | CDP-1,2-didodecanoylglycerol + L-Serine -> CMP + H+ + Phosphatidylserine (didodecanoyl, n-C12:0) | cytosol | 2.7.8.8 | WP_092440860.1 | -
Phosphatidylserine decarboxylase (n-C12:0) | H+ + Phosphatidylserine (didodecanoyl, n-C12:0) -> CO2 + Phosphatidylethanolamine (didodecanoyl, n-C12:0) | cytosol | 4.1.1.65 | WP_092438233.1 | -
Phosphatidate phosphatase (n-C12:0) | H2O + 1,2-didodecanoyl-sn-glycerol 3-phosphate -> 1,2-Diacyl-sn-glycerol (didodecanoyl, n-C12:0) + Phosphate | cytosol | - | - | -
Diacylglycerol kinase (n-C12:0) | 1,2-Diacyl-sn-glycerol (didodecanoyl, n-C12:0) + ATP -> ADP + H+ + 1,2-didodecanoyl-sn-glycerol 3-phosphate | cytosol | - | WP_092436895.1 | -
Acyl-(acyl carrier protein):phosphate acyltransferase (C14:0) | H+ + Myristoyl-ACP (n-C14:0ACP) + Phosphate -> Acyl carrier protein + Tetradecanoyl-phosphate (n-C14:0) | cytosol | - | WP_092435336.1 | -
Acyl-phosphate:glycerol-3-phosphate acyltransferase (C14:0) | Glycerol 3-phosphate + Tetradecanoyl-phosphate (n-C14:0) -> 1-tetradecanoyl-sn-glycerol 3-phosphate + H+ + Phosphate | cytosol | - | WP_092437263.1 | -
1-tetradecanoyl-sn-glycerol 3-phosphate O-acyltransferase (n-C14:0) | 1-tetradecanoyl-sn-glycerol 3-phosphate + Myristoyl-ACP (n-C14:0ACP) -> Acyl carrier protein + 1,2-ditetradecanoyl-sn-glycerol 3-phosphate | cytosol | 2.3.1.51 | - | -
CDP-diacylglycerol synthetase (n-C14:0) | CTP + H+ + 1,2-ditetradecanoyl-sn-glycerol 3-phosphate -> CDP-1,2-ditetradecanoylglycerol + Diphosphate | cytosol | 2.7.7.41 | WP_092439938.1 | -
Phosphatidylserine syntase (n-C14:0) | CDP-1,2-ditetradecanoylglycerol + L-Serine -> CMP + H+ + Phosphatidylserine (ditetradecanoyl, n-C14:0) | cytosol | - | WP_092440860.1 | -
Phosphatidylserine decarboxylase (n-C14:0) | H+ + Phosphatidylserine (ditetradecanoyl, n-C14:0) -> CO2 + Phosphatidylethanolamine (ditetradecanoyl, n-C14:0) | cytosol | - | WP_092438233.1 | -
Phosphatidate phosphatase (n-C14:0) | H2O + 1,2-ditetradecanoyl-sn-glycerol 3-phosphate -> 1,2-Diacyl-sn-glycerol (ditetradecanoyl, n-C14:0) + Phosphate | cytosol | - | - | -
Diacylglycerol kinase (n-C14:0) | 1,2-Diacyl-sn-glycerol (ditetradecanoyl, n-C14:0) + ATP -> ADP + H+ + 1,2-ditetradecanoyl-sn-glycerol 3-phosphate | cytosol | - | WP_092436895.1 | -
Acyl-(acyl carrier protein):phosphate acyltransferase (C14:1) | H+ + Phosphate + Cis-tetradec-7-enoyl-[acyl-carrier protein] (n-C14:1) -> Acyl carrier protein + Tetradecanoyl-phosphate (n-C14:1) | cytosol | - | WP_092435336.1 | -
Acyl-phosphate:glycerol-3-phosphate acyltransferase (C14:1) | Glycerol 3-phosphate + Tetradecanoyl-phosphate (n-C14:1) -> 1-tetradec-7-enoyl-sn-glycerol 3-phosphate + H+ + Phosphate | cytosol | - | WP_092437263.1 | -
1-tetradec-7-enoyl-sn-glycerol 3-phosphate O-acyltransferase (n-C14:1) | 1-tetradec-7-enoyl-sn-glycerol 3-phosphate + Cis-tetradec-7-enoyl-[acyl-carrier protein] (n-C14:1) -> Acyl carrier protein + 1,2-ditetradec-7-enoyl-sn-glycerol 3-phosphate | cytosol | 2.3.1.51 | - | -
CDP-diacylglycerol synthetase (n-C14:1) | CTP + H+ + 1,2-ditetradec-7-enoyl-sn-glycerol 3-phosphate -> CDP-1,2-ditetradec-7-enoylglycerol + Diphosphate | cytosol | 2.7.7.41 | - | -
Phosphatidylserine syntase (n-C14:1) | CDP-1,2-ditetradec-7-enoylglycerol + L-Serine -> CMP + H+ + Phosphatidylserine (ditetradec-7-enoyl, n-C14:1) | cytosol | - | WP_092440860.1 | -
Phosphatidylserine decarboxylase (n-C14:1) | H+ + Phosphatidylserine (ditetradec-7-enoyl, n-C14:1) -> CO2 + Phosphatidylethanolamine (ditetradec-7-enoyl, n-C14:1) | cytosol | - | WP_092438233.1 | -
Acyl-(acyl carrier protein):phosphate acyltransferase (C16:0) | H+ + Palmitoyl-ACP (n-C16:0ACP) + Phosphate -> Acyl carrier protein + Hexadecanoyl-phosphate (n-C16:0) | cytosol | - | WP_092435336.1 | -
Acyl-phosphate:glycerol-3-phosphate acyltransferase (C16:0) | Glycerol 3-phosphate + Hexadecanoyl-phosphate (n-C16:0) -> 1-hexadecanoyl-sn-glycerol 3-phosphate + H+ + Phosphate | cytosol | - | WP_092437263.1 | -
1-hexadecanoyl-sn-glycerol 3-phosphate O-acyltransferase (n-C16:0) | 1-hexadecanoyl-sn-glycerol 3-phosphate + Palmitoyl-ACP (n-C16:0ACP) -> Acyl carrier protein + 1,2-dihexadecanoyl-sn-glycerol 3-phosphate | cytosol | 2.3.1.51 | WP_092436737.1 | -
CDP-diacylglycerol synthetase (n-C16:0) | CTP + H+ + 1,2-dihexadecanoyl-sn-glycerol 3-phosphate -> CDP-1,2-dihexadecanoylglycerol + Diphosphate | cytosol | 2.7.7.41 | WP_092439938.1 | -
CDPPT160 | CDP-1,2-dihexadecanoylglycerol + Myo-Inositol -> CMP + H+ + Phosphatidyl 1D myo inositol | cytosol | - | - | -
Phosphatidylserine syntase (n-C16:0) | CDP-1,2-dihexadecanoylglycerol + L-Serine -> CMP + H+ + Phosphatidylserine (dihexadecanoyl, n-C16:0) | cytosol | 2.7.8.8 | WP_092440860.1 | -
Phosphatidylserine decarboxylase (n-C16:0) | H+ + Phosphatidylserine (dihexadecanoyl, n-C16:0) -> CO2 + Phosphatidylethanolamine (dihexadecanoyl, n-C16:0) | cytosol | 4.1.1.65 | WP_092438233.1 | -
Acyl-(acyl carrier protein):phosphate acyltransferase (C16:1) | H+ + Cis-hexadec-9-enoyl-[acyl-carrier protein] (n-C16:1) + Phosphate -> Acyl carrier protein + Hexadecanoyl-phosphate (n-C16:1) | cytosol | - | WP_092435336.1 | -
Acyl-phosphate:glycerol-3-phosphate acyltransferase (C16:1) | Glycerol 3-phosphate + Hexadecanoyl-phosphate (n-C16:1) -> 1-hexadec-9-enoyl-sn-glycerol 3-phosphate + H+ + Phosphate | cytosol | - | WP_092437263.1 | -
1-hexadec-7-enoyl-sn-glycerol 3-phosphate O-acyltransferase (n-C16:1) | 1-hexadec-9-enoyl-sn-glycerol 3-phosphate + Cis-hexadec-9-enoyl-[acyl-carrier protein] (n-C16:1) -> Acyl carrier protein + 1,2-dihexadec-9-enoyl-sn-glycerol 3-phosphate | cytosol | 2.3.1.51 | - | -
CDP-diacylglycerol synthetase (n-C16:1) | CTP + H+ + 1,2-dihexadec-9-enoyl-sn-glycerol 3-phosphate -> CDP-1,2-dihexadec-9-enoylglycerol + Diphosphate | cytosol | 2.7.7.41 | WP_092439938.1 | -
Phosphatidylserine syntase (n-C16:1) | CDP-1,2-dihexadec-9-enoylglycerol + L-Serine -> CMP + H+ + Phosphatidylserine (dihexadec-9-enoyl, n-C16:1) | cytosol | 2.7.8.8 | WP_092440860.1 | -
Phosphatidylserine decarboxylase (n-C16:1) | H+ + Phosphatidylserine (dihexadec-9-enoyl, n-C16:1) -> CO2 + Phosphatidylethanolamine (dihexadec-9enoyl, n-C16:1) | cytosol | 4.1.1.65 | WP_092438233.1 | -
Acyl-(acyl carrier protein):phosphate acyltransferase (C18:0) | H+ + Octadecanoyl-ACP (n-C18:0ACP) + Phosphate -> Acyl carrier protein + Octadecanoyl-phosphate (n-C18:0) | cytosol | - | WP_092435336.1 | -
Acyl-phosphate:glycerol-3-phosphate acyltransferase (C18:0) | Glycerol 3-phosphate + Octadecanoyl-phosphate (n-C18:0) -> 1-octadecanoyl-sn-glycerol 3-phosphate + H+ + Phosphate | cytosol | - | WP_092437263.1 | -
1-octadecanoyl-sn-glycerol 3-phosphate O-acyltransferase (n-C18:0) | 1-octadecanoyl-sn-glycerol 3-phosphate + Octadecanoyl-ACP (n-C18:0ACP) -> Acyl carrier protein + 1,2-dioctadecanoyl-sn-glycerol 3-phosphate | cytosol | 2.3.1.51 | - | -
CDP-diacylglycerol synthetase (n-C18:0) | CTP + H+ + 1,2-dioctadecanoyl-sn-glycerol 3-phosphate -> CDP-1,2-dioctadecanoylglycerol + Diphosphate | cytosol | 2.7.7.41 | WP_092439938.1 | -
Phosphatidylserine syntase (n-C18:0) | CDP-1,2-dioctadecanoylglycerol + L-Serine -> CMP + H+ + Phosphatidylserine (dioctadecanoyl, n-C18:0) | cytosol | 2.7.8.8 | WP_092440860.1 | -
Phosphatidylserine decarboxylase (n-C18:0) | H+ + Phosphatidylserine (dioctadecanoyl, n-C18:0) -> CO2 + Phosphatidylethanolamine (dioctadecanoyl, n-C18:0) | cytosol | 4.1.1.65 | WP_092438233.1 | -
Phosphatidate phosphatase (n-C18:0) | H2O + 1,2-dioctadecanoyl-sn-glycerol 3-phosphate -> 1,2-Diacyl-sn-glycerol (dioctadecanoyl, n-C18:0) + Phosphate | cytosol | - | - | -
Diacylglycerol kinase (n-C18:0) | 1,2-Diacyl-sn-glycerol (dioctadecanoyl, n-C18:0) + ATP -> ADP + H+ + 1,2-dioctadecanoyl-sn-glycerol 3-phosphate | cytosol | - | WP_092436895.1 | -
Acyl-(acyl carrier protein):phosphate acyltransferase (C18:1) | H+ + Cis-octadec-11-enoyl-[acyl-carrier protein] (n-C18:1) + Phosphate -> Acyl carrier protein + Octadecanoyl-phosphate (n-C18:1) | cytosol | - | WP_092435336.1 | -
Acyl-phosphate:glycerol-3-phosphate acyltransferase (C18:1) | Glycerol 3-phosphate + Octadecanoyl-phosphate (n-C18:1) -> 1-octadec-11-enoyl-sn-glycerol 3-phosphate + H+ + Phosphate | cytosol | - | WP_092437263.1 | -
1-octadec-7-enoyl-sn-glycerol 3-phosphate O-acyltransferase (n-C18:1) | 1-octadec-11-enoyl-sn-glycerol 3-phosphate + Cis-octadec-11-enoyl-[acyl-carrier protein] (n-C18:1) -> Acyl carrier protein + 1,2-dioctadec-11-enoyl-sn-glycerol 3-phosphate | cytosol | 2.3.1.51 | - | -
CDP-diacylglycerol synthetase (n-C18:1) | CTP + H+ + 1,2-dioctadec-11-enoyl-sn-glycerol 3-phosphate -> CDP-1,2-dioctadec-11-enoylglycerol + Diphosphate | cytosol | 2.7.7.41 | WP_092439938.1 | -
Phosphatidylserine syntase (n-C18:1) | CDP-1,2-dioctadec-11-enoylglycerol + L-Serine -> CMP + H+ + Phosphatidylserine (dioctadec-11-enoyl, n-C18:1) | cytosol | 2.7.8.8 | WP_092440860.1 | -
Phosphatidylserine decarboxylase (n-C18:1) | H+ + Phosphatidylserine (dioctadec-11-enoyl, n-C18:1) -> CO2 + Phosphatidylethanolamine (dioctadec-11-enoyl, n-C18:1) | cytosol | 4.1.1.65 | WP_092438233.1 | -
Phosphatidate phosphatase (n-C18:1) | H2O + 1,2-dioctadec-11-enoyl-sn-glycerol 3-phosphate -> 1,2-Diacyl-sn-glycerol (dioctadec-11-enoyl, n-C18:1) + Phosphate | cytosol | - | - | -
Diacylglycerol kinase (n-C18:1) | 1,2-Diacyl-sn-glycerol (dioctadec-11-enoyl, n-C18:1) + ATP -> ADP + H+ + 1,2-dioctadec-11-enoyl-sn-glycerol 3-phosphate | cytosol | - | WP_092436895.1 | -
Diacylglycerol kinase (n-C14:1) | 1,2-Diacyl-sn-glycerol (ditetradec-7-enoyl, n-C14:1) + ATP -> ADP + H+ + 1,2-ditetradec-7-enoyl-sn-glycerol 3-phosphate | cytosol | - | WP_092436895.1 | -
Diacylglycerol kinase (n-C16:0) | 1,2-Diacyl-sn-glycerol (dihexadecanoyl, n-C16:0) + ATP -> ADP + H+ + 1,2-dihexadecanoyl-sn-glycerol 3-phosphate | cytosol | 2.7.1.107 | WP_092436895.1 | -
Diacylglycerol kinase (n-C16:1) | 1,2-Diacyl-sn-glycerol (dihexadec-9-enoyl, n-C16:1) + ATP -> ADP + H+ + 1,2-dihexadec-9-enoyl-sn-glycerol 3-phosphate | cytosol | - | WP_092436895.1 | -
Lysophospholipase L2 (2-acylglycerophosphotidate, n-C12:0) | 2-dodecanoyl-sn-glycerol 3-phosphate + H2O -> Dodecanoate (n-C12:0) + Glycerol 3-phosphate + 2 H+ | cytosol | 3.1.1.5 | - | -
2-acyl-glycerophospho-ethanolamine acyltransferase (n-C12:0) | 2-Acyl-sn-glycero-3-phosphoethanolamine (n-C12:0) + ATP + Dodecanoate (n-C12:0) -> AMP + Phosphatidylethanolamine (didodecanoyl, n-C12:0) + Diphosphate | cytosol | - | WP_092436863.1 | -
2-acyl-glycerophospho-glycerol acyltransferase (n-C12:0) | 2-Acyl-sn-glycero-3-phosphoglycerol (n-C12:0) + ATP + Dodecanoate (n-C12:0) -> AMP + Phosphatidylglycerol (didodecanoyl, n-C12:0) + Diphosphate | cytosol | - | WP_092436863.1 | -
Glycerol-3-phosphate acyltransferase (C12:0) | Dodecanoyl-ACP (n-C12:0ACP) + Glycerol 3-phosphate -> 1-dodecanoyl-sn-glycerol 3-phosphate + Acyl carrier protein | cytosol | 2.3.1.15 | WP_092435336.1 | -
Glycerol-3-phosphate acyltransferase (C14:0) | Glycerol 3-phosphate + Myristoyl-ACP (n-C14:0ACP) -> 1-tetradecanoyl-sn-glycerol 3-phosphate + Acyl carrier protein | cytosol | 2.3.1.15 | WP_092435336.1 | -
Glycerol-3-phosphate acyltransferase (C16:0) | Glycerol 3-phosphate + Palmitoyl-ACP (n-C16:0ACP) -> 1-hexadecanoyl-sn-glycerol 3-phosphate + Acyl carrier protein | cytosol | 2.3.1.15 | WP_092435336.1 | -
Glycerol-3-phosphate acyltransferase (C16:1) | Glycerol 3-phosphate + Cis-hexadec-9-enoyl-[acyl-carrier protein] (n-C16:1) -> 1-hexadec-9-enoyl-sn-glycerol 3-phosphate + Acyl carrier protein | cytosol | 2.3.1.15 | WP_092435336.1 | -
Glycerol-3-phosphate acyltransferase (C18:0) | Glycerol 3-phosphate + Octadecanoyl-ACP (n-C18:0ACP) -> 1-octadecanoyl-sn-glycerol 3-phosphate + Acyl carrier protein | cytosol | 2.3.1.15 | WP_092435336.1 | -
Glycerol-3-phosphate acyltransferase (C18:1) | Glycerol 3-phosphate + Cis-octadec-11-enoyl-[acyl-carrier protein] (n-C18:1) -> 1-octadec-11-enoyl-sn-glycerol 3-phosphate + Acyl carrier protein | cytosol | 2.3.1.15 | WP_092435336.1 | -
Glycerol-3-phosphate dehydrogenase (NAD) | Glycerol 3-phosphate + Nicotinamide adenine dinucleotide <-> Dihydroxyacetone phosphate + H+ + Nicotinamide adenine dinucleotide - reduced | cytosol | 1.1.1.94 | WP_092436691.1 | -
Lysophospholipase L2 (2-acylglycerophosphotidate, n-C14:0) | 2-tetradecanoyl-sn-glycerol 3-phosphate + H2O -> Glycerol 3-phosphate + 2 H+ + Tetradecanoate (n-C14:0) | cytosol | 3.1.1.5 | - | -
2-acyl-glycerophospho-ethanolamine acyltransferase (n-C14:0) | 2-Acyl-sn-glycero-3-phosphoethanolamine (n-C14:0) + ATP + Tetradecanoate (n-C14:0) -> AMP + Phosphatidylethanolamine (ditetradecanoyl, n-C14:0) + Diphosphate | cytosol | - | WP_092436863.1 | -
2-acyl-glycerophospho-glycerol acyltransferase (n-C14:0) | 2-Acyl-sn-glycero-3-phosphoglycerol (n-C14:0) + ATP + Tetradecanoate (n-C14:0) -> AMP + Phosphatidylglycerol (ditetradecanoyl, n-C14:0) + Diphosphate | cytosol | - | WP_092436863.1 | -
Lysophospholipase L2 (2-acylglycerophosphotidate, n-C16:0) | 2-hexadecanoyl-sn-glycerol 3-phosphate + H2O -> Glycerol 3-phosphate + 2 H+ + Hexadecanoate (n-C16:0) | cytosol | 3.1.1.5 | - | -
2-acyl-glycerophospho-ethanolamine acyltransferase (n-C16:0) | 2-Acyl-sn-glycero-3-phosphoethanolamine (n-C16:0) + ATP + Hexadecanoate (n-C16:0) -> AMP + Phosphatidylethanolamine (dihexadecanoyl, n-C16:0) + Diphosphate | cytosol | 2.3.1.40 | WP_092436863.1 | -
2-acyl-glycerophospho-glycerol acyltransferase (n-C16:0) | 2-Acyl-sn-glycero-3-phosphoglycerol (n-C16:0) + ATP + Hexadecanoate (n-C16:0) -> AMP + Phosphatidylglycerol (dihexadecanoyl, n-C16:0) + Diphosphate | cytosol | - | WP_092436863.1 | -
Lysophospholipase L2 (2-acylglycerophosphotidate, n-C16:1) | 2-hexadec-9-enoyl-sn-glycerol 3-phosphate + H2O -> Glycerol 3-phosphate + 2 H+ + Hexadecenoate (n-C16:1) | cytosol | - | - | -
2-acyl-glycerophospho-ethanolamine acyltransferase (n-C16:1) | 2-Acyl-sn-glycero-3-phosphoethanolamine (n-C16:1) + ATP + Hexadecenoate (n-C16:1) -> AMP + Phosphatidylethanolamine (dihexadec-9enoyl, n-C16:1) + Diphosphate | cytosol | - | WP_092436863.1 | -
2-acyl-glycerophospho-glycerol acyltransferase (n-C16:1) | 2-Acyl-sn-glycero-3-phosphoglycerol (n-C16:1) + ATP + Hexadecenoate (n-C16:1) -> AMP + Phosphatidylglycerol (dihexadec-9-enoyl, n-C16:1) + Diphosphate | cytosol | - | WP_092436863.1 | -
Lysophospholipase L2 (2-acylglycerophosphoethanolamine, n-C14:1) | 2-Acyl-sn-glycero-3-phosphoethanolamine (n-C14:1) + H2O -> Sn-Glycero-3-phosphoethanolamine + H+ + Tetradecenoate (n-C14:1) | cytosol | - | - | -
Glycerophosphodiester phosphodiesterase (Glycerophosphoethanolamine) | Sn-Glycero-3-phosphoethanolamine + H2O -> Ethanolamine + Glycerol 3-phosphate + H+ | cytosol | 3.1.4.46 | - | -
2-acyl-glycerophospho-ethanolamine acyltransferase (n-C14:1) | 2-Acyl-sn-glycero-3-phosphoethanolamine (n-C14:1) + ATP + Tetradecenoate (n-C14:1) -> AMP + Phosphatidylethanolamine (ditetradec-7-enoyl, n-C14:1) + Diphosphate | cytosol | - | WP_092436863.1 | -
2-acyl-glycerophospho-glycerol acyltransferase (n-C14:1) | 2-Acyl-sn-glycero-3-phosphoglycerol (n-C14:1) + ATP + Tetradecenoate (n-C14:1) -> AMP + Phosphatidylglycerol (ditetradec-7-enoyl, n-C14:1) + Diphosphate | cytosol | - | WP_092436863.1 | -
Phosphatidate phosphatase (periplasmic, n-C14:1) | H2O + 1,2-ditetradec-7-enoyl-sn-glycerol 3-phosphate -> 1,2-Diacyl-sn-glycerol (ditetradec-7-enoyl, n-C14:1) + Phosphate | periplasm | - | - | -
Phospholipase A1 (phosphatidate, n-C12:0) (periplasm) | H2O + 1,2-didodecanoyl-sn-glycerol 3-phosphate -> 2-dodecanoyl-sn-glycerol 3-phosphate + Dodecanoate (n-C12:0) | periplasm | 3.1.1.32 | WP_092437543.1 | -
Phospholipase A1 (phosphatidate, n-C14:0) (periplasm) | H2O + 1,2-ditetradecanoyl-sn-glycerol 3-phosphate -> 2-tetradecanoyl-sn-glycerol 3-phosphate + Tetradecanoate (n-C14:0) | periplasm | 3.1.1.32 | WP_092437543.1 | -
Phospholipase A1 (phosphatidate, n-C16:0) (periplasm) | H2O + 1,2-dihexadecanoyl-sn-glycerol 3-phosphate -> 2-hexadecanoyl-sn-glycerol 3-phosphate + Hexadecanoate (n-C16:0) | periplasm | 3.1.1.32 | WP_092437543.1 | -
Phospholipase A1 (phosphatidate, n-C16:1) (periplasm) | H2O + 1,2-dihexadec-9-enoyl-sn-glycerol 3-phosphate -> 2-hexadec-9-enoyl-sn-glycerol 3-phosphate + Hexadecenoate (n-C16:1) | periplasm | - | WP_092437543.1 | -
Phospholipase A1 (phosphatidylethanolamine, n-C12:0) (periplasm) | H2O + Phosphatidylethanolamine (didodecanoyl, n-C12:0) -> 2-Acyl-sn-glycero-3-phosphoethanolamine (n-C12:0) + Dodecanoate (n-C12:0) + H+ | periplasm | - | WP_092437543.1 | -
Phospholipase A1 (phosphatidylethanolamine, n-C14:0) (periplasm) | H2O + Phosphatidylethanolamine (ditetradecanoyl, n-C14:0) -> 2-Acyl-sn-glycero-3-phosphoethanolamine (n-C14:0) + H+ + Tetradecanoate (n-C14:0) | periplasm | - | WP_092437543.1 | -
Phospholipase A1 (phosphatidylethanolamine, n-C14:1) (periplasm) | H2O + Phosphatidylethanolamine (ditetradec-7-enoyl, n-C14:1) -> 2-Acyl-sn-glycero-3-phosphoethanolamine (n-C14:1) + H+ + Tetradecenoate (n-C14:1) | periplasm | - | WP_092437543.1 | -
Phospholipase A1 (phosphatidylethanolamine, n-C16:1) (periplasm) | H2O + Phosphatidylethanolamine (dihexadec-9enoyl, n-C16:1) -> 2-Acyl-sn-glycero-3-phosphoethanolamine (n-C16:1) + H+ + Hexadecenoate (n-C16:1) | periplasm | - | WP_092437543.1 | -
Phospholipase A1 (phosphatidylethanolamine, n-C18:1) (periplasm) | H2O + Phosphatidylethanolamine (dioctadec-11-enoyl, n-C18:1) -> 2-Acyl-sn-glycero-3-phosphoethanolamine (n-C18:1) + H+ + Octadecenoate (n-C18:1) | periplasm | - | WP_092437543.1 | -
Phospholipase A1 (phosphatidylglycerol, n-C12:0) (periplasm) | H2O + Phosphatidylglycerol (didodecanoyl, n-C12:0) -> 2-Acyl-sn-glycero-3-phosphoglycerol (n-C12:0) + Dodecanoate (n-C12:0) + H+ | periplasm | - | WP_092437543.1 | -
Phospholipase A1 (phosphatidylglycerol, n-C14:0) (periplasm) | H2O + Phosphatidylglycerol (ditetradecanoyl, n-C14:0) -> 2-Acyl-sn-glycero-3-phosphoglycerol (n-C14:0) + H+ + Tetradecanoate (n-C14:0) | periplasm | - | WP_092437543.1 | -
Phospholipase A1 (phosphatidylglycerol, n-C14:1) (periplasm) | H2O + Phosphatidylglycerol (ditetradec-7-enoyl, n-C14:1) -> 2-Acyl-sn-glycero-3-phosphoglycerol (n-C14:1) + H+ + Tetradecenoate (n-C14:1) | periplasm | - | WP_092437543.1 | -
Phospholipase A1 (phosphatidylglycerol, n-C16:0) (periplasm) | H2O + Phosphatidylglycerol (dihexadecanoyl, n-C16:0) -> 2-Acyl-sn-glycero-3-phosphoglycerol (n-C16:0) + H+ + Hexadecanoate (n-C16:0) | periplasm | - | WP_092437543.1 | -
Phospholipase A1 (phosphatidylglycerol, n-C16:1) (periplasm) | H2O + Phosphatidylglycerol (dihexadec-9-enoyl, n-C16:1) -> 2-Acyl-sn-glycero-3-phosphoglycerol (n-C16:1) + H+ + Hexadecenoate (n-C16:1) | periplasm | - | WP_092437543.1 | -
Phospholipase A1 (phosphatidylglycerol, n-C18:0) (periplasm) | H2O + Phosphatidylglycerol (dioctadecanoyl, n-C18:0) -> 2-Acyl-sn-glycero-3-phosphoglycerol (n-C18:0) + H+ + Octadecanoate (n-C18:0) | periplasm | - | WP_092437543.1 | -
Phospholipase A1 (phosphatidylglycerol, n-C18:1) (periplasm) | H2O + Phosphatidylglycerol (dioctadec-11-enoyl, n-C18:1) -> 2-Acyl-sn-glycero-3-phosphoglycerol (n-C18:1) + H+ + Octadecenoate (n-C18:1) | periplasm | - | WP_092437543.1 | -
Phospholipase A2 (phosphatidate, n-C14:1) (periplasm) | H2O + 1,2-ditetradec-7-enoyl-sn-glycerol 3-phosphate -> 1-tetradec-7-enoyl-sn-glycerol 3-phosphate + H+ + Tetradecenoate (n-C14:1) | periplasm | 3.1.1.4 | WP_092437543.1 | -
Lysophospholipase L1 (2-acylglycerophosphotidate, n-C14:1) (periplasm) | 1-tetradec-7-enoyl-sn-glycerol 3-phosphate + H2O -> Glycerol 3-phosphate + H+ + Tetradecenoate (n-C14:1) | periplasm | 3.1.1.5 | - | -
Phospholipase A2 (phosphatidate, n-C16:1) (periplasm) | H2O + 1,2-dihexadec-9-enoyl-sn-glycerol 3-phosphate -> 1-hexadec-9-enoyl-sn-glycerol 3-phosphate + H+ + Hexadecenoate (n-C16:1) | periplasm | - | WP_092437543.1 | -
Lysophospholipase L1 (2-acylglycerophosphotidate, n-C16:1) (periplasm) | 1-hexadec-9-enoyl-sn-glycerol 3-phosphate + H2O -> Glycerol 3-phosphate + H+ + Hexadecenoate (n-C16:1) | periplasm | - | - | -
Phospholipase A2 (phosphatidate, n-C18:0) (periplasm) | H2O + 1,2-dioctadecanoyl-sn-glycerol 3-phosphate -> 1-octadecanoyl-sn-glycerol 3-phosphate + H+ + Octadecanoate (n-C18:0) | periplasm | 3.1.1.4 | WP_092437543.1 | -
Lysophospholipase L1 (2-acylglycerophosphotidate, n-C18:0) (periplasm) | 1-octadecanoyl-sn-glycerol 3-phosphate + H2O -> Glycerol 3-phosphate + H+ + Octadecanoate (n-C18:0) | periplasm | 3.1.1.5 | - | -
Phospholipase A2 (phosphatidate, n-C18:1) (periplasm) | H2O + 1,2-dioctadec-11-enoyl-sn-glycerol 3-phosphate -> 1-octadec-11-enoyl-sn-glycerol 3-phosphate + H+ + Octadecenoate (n-C18:1) | periplasm | - | WP_092437543.1 | -
Lysophospholipase L1 (2-acylglycerophosphotidate, n-C18:1) (periplasm) | 1-octadec-11-enoyl-sn-glycerol 3-phosphate + H2O -> Glycerol 3-phosphate + H+ + Octadecenoate (n-C18:1) | periplasm | - | - | -
Phospholipase A2 (phosphatidylethanolamine, n-C12:0) (periplasm) | H2O + Phosphatidylethanolamine (didodecanoyl, n-C12:0) -> 1-Acyl-sn-glycero-3-phosphoethanolamine (n-C12:0) + Dodecanoate (n-C12:0) + H+ | periplasm | - | WP_092437543.1 | -
Lysophospholipase L1 (2-acylglycerophosphoethanolamine, n-C12:0) (periplasm) | 1-Acyl-sn-glycero-3-phosphoethanolamine (n-C12:0) + H2O -> Dodecanoate (n-C12:0) + Sn-Glycero-3-phosphoethanolamine + H+ | periplasm | - | - | -
Phospholipase A2 (phosphatidylethanolamine, n-C14:0) (periplasm) | H2O + Phosphatidylethanolamine (ditetradecanoyl, n-C14:0) -> 1-Acyl-sn-glycero-3-phosphoethanolamine (n-C14:0) + H+ + Tetradecanoate (n-C14:0) | periplasm | - | WP_092437543.1 | -
Lysophospholipase L1 (2-acylglycerophosphoethanolamine, n-C14:0) (periplasm) | 1-Acyl-sn-glycero-3-phosphoethanolamine (n-C14:0) + H2O -> Sn-Glycero-3-phosphoethanolamine + H+ + Tetradecanoate (n-C14:0) | periplasm | - | - | -
Phospholipase A2 (phosphatidylethanolamine, n-C16:0) (periplasm) | H2O + Phosphatidylethanolamine (dihexadecanoyl, n-C16:0) -> 1-Acyl-sn-glycero-3-phosphoethanolamine (n-C16:0) + H+ + Hexadecanoate (n-C16:0) | periplasm | - | WP_092437543.1 | -
Lysophospholipase L1 (2-acylglycerophosphoethanolamine, n-C16:0) (periplasm) | 1-Acyl-sn-glycero-3-phosphoethanolamine (n-C16:0) + H2O -> Sn-Glycero-3-phosphoethanolamine + H+ + Hexadecanoate (n-C16:0) | periplasm | - | - | -
Phospholipase A2 (phosphatidylethanolamine, n-C18:0) (periplasm) | H2O + Phosphatidylethanolamine (dioctadecanoyl, n-C18:0) -> 1-Acyl-sn-glycero-3-phosphoethanolamine (n-C18:0) + H+ + Octadecanoate (n-C18:0) | periplasm | - | WP_092437543.1 | -
Lysophospholipase L1 (2-acylglycerophosphoethanolamine, n-C18:0) (periplasm) | 1-Acyl-sn-glycero-3-phosphoethanolamine (n-C18:0) + H2O -> Sn-Glycero-3-phosphoethanolamine + H+ + Octadecanoate (n-C18:0) | periplasm | - | - | -
Phospholipase A2 (phosphatidylethanolamine, n-C18:1) (periplasm) | H2O + Phosphatidylethanolamine (dioctadec-11-enoyl, n-C18:1) -> 1-Acyl-sn-glycero-3-phosphoethanolamine (n-C18:1) + H+ + Octadecenoate (n-C18:1) | periplasm | - | WP_092437543.1 | -
Lysophospholipase L1 (2-acylglycerophosphoethanolamine, n-C18:1) (periplasm) | 1-Acyl-sn-glycero-3-phosphoethanolamine (n-C18:1) + H2O -> Sn-Glycero-3-phosphoethanolamine + H+ + Octadecenoate (n-C18:1) | periplasm | - | - | -
Sulfite reductase | 5 H+ + 3 Nicotinamide adenine dinucleotide - reduced + Sulfite -> 3 H2O + Hydrogen sulfide + 3 Nicotinamide adenine dinucleotide | cytosol | - | - | -

Genes: WP_092436863.1, WP_092435336.1, WP_092436737.1, WP_092437263.1, WP_092436895.1, WP_092439938.1, WP_092436691.1, WP_092437543.1, WP_092438233.1, WP_092440860.1